Organism: Rhinopomastus cyanomelas. Proteins placed by automatic annotation (unreviewed entries).

Sub-pathway: L-asparagine from L-aspartate (L-Gln route)
Step 1 of 1: asparagine synthase (glutamine-hydrolyzing) (EC 6.3.5.4). Genes: Asns (RHICYA_R11543, A0A7L1NHD7)
  L-aspartate + L-glutamine + ATP + H2O = L-asparagine + L-glutamate + AMP + diphosphate + H(+) [RHEA:12228]

Pathway: L-asparagine biosynthesis (amino-acid biosynthesis) in Rhinopomastus cyanomelas.
